Citric Acid Cycle in Legionella rubrilucens WA 270A C2
Subsystem of EMBL GEMs Legionella rubrilucens WA 270A C2, a genome-scale metabolic model of Legionella rubrilucens WA 270A C2. It holds 11 reactions and 15 genes.
The model file names no subsystems; reactions are grouped by the subsystem or pathway that their identifiers have in BiGG, VMH, KEGG or MetaCyc, so a group may be only a fragment of its pathway.

reaction | equation | compartment | EC | gene rule | PMID
Oxoglutarate dehydrogenase (dihydrolipoamide S-succinyltransferase) | CoA + S Succinyldihydrolipoamide => Succinyl-CoA + Dihydrolipoamide | cytosol | 2.3.1.61 | WP_058531776.1 | -
Succinyl-CoA synthetase (ADP-forming) | ATP + CoA + Succinate <=> ADP + Phosphate + Succinyl-CoA | cytosol | 6.2.1.5 | WP_058531777.1 and WP_058531778.1 | -
Fumarase | Fumarate + H2O <=> L-Malate | cytosol | 4.2.1.2 | WP_058532590.1 | -
Malate dehydrogenase | L-Malate + NAD+ <=> H+ + NADH + Oxaloacetate | cytosol | 1.1.1.37 | WP_058530936.1 | -
Citrate synthase | Acetyl-CoA + H2O + Oxaloacetate => Citrate + CoA + H+ | cytosol | 2.3.3.3 | WP_058530710.1 | -
Aconitase | Citrate <=> Isocitrate | cytosol | 4.2.1.3 | WP_058530243.1 | -
Aconitase (half-reaction B, Isocitrate hydro-lyase) | Cis-Aconitate + H2O <=> Isocitrate | cytosol | 4.2.1.3 | WP_058530243.1 | -
Isocitrate dehydrogenase (NADP) | Isocitrate + NADP+ <=> 2-Oxoglutarate + CO2 + NADPH | cytosol | 1.1.1.42 | WP_058532203.1 | -
2-Oxogluterate dehydrogenase | 2-Oxoglutarate + CoA + NAD+ => CO2 + NADH + Succinyl-CoA | cytosol | 2.3.1.61 | (WP_058531420.1 and WP_058531775.1 and WP_058531776.1) or (WP_058531775.1 and WP_058531776.1 and WP_058532681.1) | -
Aconitase (half-reaction A, Citrate hydro-lyase) | Citrate <=> Cis-Aconitate + H2O | cytosol | 4.2.1.3 | WP_058530243.1 | -
Succinate dehydrogenase | FADH2 + Fumarate => FAD + Succinate | cytosol | 1.3.5.1 | WP_058531772.1 and WP_058531773.1 and WP_058531774.1 and WP_058532261.1 | -